Pathway: Fatty acid degradation - Alistipes sp. dk3624
KEGG pathway ald00071
Organism: Alistipes sp. dk3624 (Prokaryotes > Bacteria > Bacteroidota > Alistipes)
The steps and any description are KEGG's general ones. This genome's genes are matched to them by orthology.
Class: Metabolism > Lipid metabolism

[Reactions]
* Hexadecanoic acid <=> Palmitoyl-CoA. ATP + Hexadecanoic acid + CoA <=> AMP + Palmitoyl-CoA + Diphosphate (R01280, EC 6.2.1.3). Catalysed by long-chain-fatty-acid---CoA ligase: GFH31_09705.
* Aldehyde <=> Fatty acid. Aldehyde + NAD+ + H2O <=> Fatty acid + NADH + H+ (R00631, EC 1.2.1.3). Catalysed by aldehyde dehydrogenase (NAD+): GFH31_04605.

[Modules complete in this genome]
* beta-Oxidation, acyl-CoA synthesis (M00086)
